Polypeptide chain elongation in Monoglobus pectinilyticus

Class: Protein biosynthesis. Proteins placed by automatic annotation (unreviewed entries).

Other members. Genes: efp (B9O19_02018, A0A2K9P4K3)
